EMBL GEMs Afipia broomeae ATCC 49717: Tyrosine metabolism
Organism: Afipia broomeae ATCC 49717
6 reactions and 5 genes.
The model file names no subsystems; reactions are grouped by the subsystem or pathway that their identifiers have in BiGG, VMH, KEGG or MetaCyc, so a group may be only a fragment of its pathway.

- 3-(4-Hydroxyphenyl)pyruvate + O2 => CO2 + Homogentisate in the cytosol. 4 Hydroxyphenylpyruvateoxygen oxidoreductase (EC 1.13.11.27), encoded by WP_006019608.1.
- O2 + Homogentisate => H+ + 4 Maleylacetoacetate in the cytosol. Homogentisateoxygen 1 2 oxidoreductase  decyclizing (EC 1.13.11.5), encoded by WP_006019604.1.
- 4 Maleylacetoacetate => 4 Fumarylacetoacetate in the cytosol. Maleylacetoacetate isomerase (EC 5.2.1.2), encoded by WP_006019605.1.
- H2O + 4 Fumarylacetoacetate => Acetoacetate + Fumarate + H+ in the cytosol. Fumarylacetoacetase (EC 3.7.1.2), encoded by WP_083875161.1.
- H2O + NAD+ + 2-Hydroxy-5-carboxymethylmuconate-Semialdehyde => 2 H+ + NADH + 5-Carboxymethyl-2-hydroxymuconate in the cytosol. 4 carboxy 2 hydroxymuconate 6 semialdehyde dehydrogenase (EC 1.2.1.60), no gene assigned.
- 2-Hydroxyhepta-2-4-dienedioate <=> 2-Oxohept-3-ene-1,7-dioate in the cytosol. 2-hydroxyhepta-2,4-diene-1,7-dioate isomerase, encoded by WP_006018840.1.

Genes: WP_006019608.1, WP_083875161.1, WP_006019604.1, WP_006018840.1, WP_006019605.1